Pathway: Bacterial chemotaxis - Persephonella marina
KEGG pathway pmx02030
Organism: Persephonella marina (Prokaryotes > Bacteria > Aquificota > Persephonella)
The steps and any description are KEGG's general ones. This genome's genes are matched to them by orthology.
Class: Cellular Processes > Cell motility

[Interactions and regulation (reference wiring, genes placed by orthology)]
* PERMA_0742 [cheA] activates PERMA_0739 [cheY], PERMA_0744 [cheB] and PERMA_0740 [cheV] by phosphorylation.
* PERMA_0744 [cheB] activates and inhibits PERMA_0401 [mcp] group (PERMA_0401 [mcp], PERMA_0737 [mcp], PERMA_0738 [mcp], PERMA_1487 [mcp]) by demethylation.
* PERMA_0401 [mcp] group activates the complex of PERMA_0741 [cheW] + PERMA_0742 [cheA].
* PERMA_0739 [cheY] acts indirectly on the complex of PERMA_0711 [fliN]/PERMA_0733 [fliN]/PERMA_1547 [fliN] + fliM + fliG.
* The complex of PERMA_0711 [fliN]/PERMA_0733 [fliN]/PERMA_1547 [fliN] + fliM + fliG acts indirectly on the complex of PERMA_0084 [motA] + PERMA_0085 [motB]/PERMA_0086 [motB].
* cheR/PERMA_0900 [cheR] activates and inhibits PERMA_0401 [mcp] group by methylation.
* PERMA_0711 [fliN]/PERMA_0733 [fliN]/PERMA_1547 [fliN] inhibits PERMA_0739 [cheY] by dephosphorylation.

[Genes]
* PERMA_0401: methyl-accepting chemotaxis protein [K03406]
* PERMA_0737: putative methyl-accepting chemotaxis transducer [K03406]
* PERMA_0738: Methyl-accepting chemotaxis protein signaling domain protein [K03406]
* PERMA_1487: Methyl-accepting chemotaxis protein signaling domain protein [K03406]
* PERMA_0742: chemotaxis protein CheA [K03407; EC 2.7.13.3]
* PERMA_0741: purine-binding chemotaxis protein CheW [K03408]
* PERMA_0739: chemotactic response regulator CheY [K03413]
* PERMA_0744: chemotaxis response regulator protein-glutamate methylesterase [K03412; EC 3.1.1.61, 3.5.1.44]
* PERMA_0740: chemotactic response regulator CheV [K03415]
* cheR (PERMA_0745): CheR methyltransferase, SAM binding domain protein [K00575; EC 2.1.1.80]
* PERMA_0900: chemotaxis protein methyltransferase 2 [K00575; EC 2.1.1.80]
* fliG (PERMA_0735): flagellar motor switch protein FliG [K02410]
* fliM (PERMA_0734): flagellar motor switch protein FliM [K02416]
* PERMA_0711: flagellar motor switch phosphatase FliY [K02417]
* PERMA_0733: flagellar motor switch protein FliN [K02417]
* PERMA_1547: hypothetical protein [K02417]
* PERMA_0084: chemotaxis protein PomA [K02556]
* PERMA_0085: flagellar motor protein MotB [K02557]
* PERMA_0086: OmpA family protein [K02557]
